phaeogem Undaria pinnatifida: S-methyl-5-thio-alpha-D-ribose 1-phosphate degradation I
Organism: Undaria pinnatifida
4 reactions and 14 genes.

1. 5-Methylthio-5-deoxy-D-ribose-1-phosphate ketol-isomerase
   S-methyl-5-thio-α-D-ribose 1-phosphate ⇌ S-methyl-5-thio-D-ribulose 1-phosphate  (cytosol)
   Genes: (UNPIN0008CG0070) or (UNPIN0114CG0210)

2. S-Methyl-5-thio-D-ribulose-1-phosphate hydro-lyase
   S-methyl-5-thio-D-ribulose 1-phosphate → 5-(methylsulfanyl)-2,3-dioxopentyl 1-phosphate + H2O  (cytosol)
   Genes: UNPIN0471CG0100 and UNPIN0471CG0090

3. 1,2-dihydroxy-5-(methylthio)pent-1-en-3-one:oxygen oxidoreductase
   1,2-dihydroxy-5-(methylsulfanyl)pent-1-en-3-one + dioxygen → H+ + 4-(methylsulfanyl)-2-oxobutanoate + formate  (cytosol)
   Genes: (UNPIN0471CG0100 and UNPIN0471CG0090) or (UNPIN0400CG0030) or (UNPIN0471CG0100) or (UNPIN0471CG0090) or (UNPIN0138CG0200 and UNPIN3190CG0010 and UNPIN0415CG0180 and UNPIN0138CG0210)

4. 2-Oxoglutaramate amidohydrolase
   2-oxoglutaramate + H2O → 2-oxoglutarate + ammonium  (cytosol)
   Genes: (UNPIN0243CG0180) or (UNPIN0268CG0060) or (UNPIN1210CG0020) or (UNPIN0281CG0110) or (UNPIN0006CG0700)

Genes: UNPIN0008CG0070, UNPIN0114CG0210, UNPIN0471CG0100, UNPIN0471CG0090, UNPIN0400CG0030, UNPIN0138CG0200, UNPIN3190CG0010, UNPIN0415CG0180, UNPIN0138CG0210, UNPIN0243CG0180, UNPIN0268CG0060, UNPIN1210CG0020, UNPIN0281CG0110, UNPIN0006CG0700